Pathway: Amino sugar and nucleotide sugar metabolism - Arachidicoccus ginsenosidimutans
KEGG pathway arb00520
Organism: Arachidicoccus ginsenosidimutans (Prokaryotes > Bacteria > Bacteroidota > Arachidicoccus)
Genes are placed on KEGG's reference pathway by orthology. The organism may not use every step.
Only part of this genome's gene assignments is listed here.
Class: Metabolism > Glycan biosynthesis and metabolism

## GDP-Man biosynthesis, Fru-6P => GDP-Man (module M01000, complete in this genome)
(1) D-Fructose 6-phosphate <=> D-Mannose 6-phosphate. D-Mannose 6-phosphate <=> D-Fructose 6-phosphate (R00772, EC 5.3.1.8). Catalysed by mannose-6-phosphate isomerase: A9P82_09850.
(2) D-Mannose 6-phosphate <=> D-Mannose 1-phosphate (R01818, EC 5.4.2.8). Catalysed by phosphomannomutase: A9P82_06105.
(3) D-Mannose 1-phosphate <=> GDP-mannose. GTP + D-Mannose 1-phosphate <=> Diphosphate + GDP-mannose (R00885, EC 2.7.7.13). Catalysed by mannose-1-phosphate guanylyltransferase: A9P82_04440, A9P82_07040.

## UDP-MurNAc biosynthesis, Fru-6P => UDP-MurNAc (module M00995, partly present)
(1) D-Fructose 6-phosphate => D-Glucosamine 6-phosphate. L-Glutamine + D-Fructose 6-phosphate <=> L-Glutamate + D-Glucosamine 6-phosphate (R00768, EC 2.6.1.16). Catalysed by glutamine---fructose-6-phosphate transaminase (isomerizing): A9P82_04820.
(2) D-Glucosamine 6-phosphate <=> alpha-D-Glucosamine 1-phosphate. Reaction R02060.
(3) alpha-D-Glucosamine 1-phosphate => N-Acetyl-alpha-D-glucosamine 1-phosphate. Reaction R05332.
(4) N-Acetyl-alpha-D-glucosamine 1-phosphate => UDP-N-acetyl-alpha-D-glucosamine. Reaction R00416.
(5) UDP-N-acetyl-alpha-D-glucosamine => UDP-N-acetyl-3-(1-carboxyvinyl)-D-glucosamine. Phosphoenolpyruvate + UDP-N-acetyl-alpha-D-glucosamine <=> UDP-N-acetyl-3-(1-carboxyvinyl)-D-glucosamine + Orthophosphate (R00660, EC 2.5.1.7). Catalysed by UDP-N-acetylglucosamine 1-carboxyvinyltransferase: A9P82_03645.
(6) UDP-N-acetyl-3-(1-carboxyvinyl)-D-glucosamine => UDP-N-acetylmuramate. UDP-N-acetylmuramate + NAD+ <=> UDP-N-acetyl-3-(1-carboxyvinyl)-D-glucosamine + NADH + H+ (R03191, EC 1.3.1.98). Catalysed by UDP-N-acetylmuramate dehydrogenase: A9P82_02715. Alternatively: UDP-N-acetylmuramate + NADP+ <=> UDP-N-acetyl-3-(1-carboxyvinyl)-D-glucosamine + NADPH + H+ (R03192, EC 1.3.1.98). Catalysed by UDP-N-acetylmuramate dehydrogenase: A9P82_02715.

## UDP-Glc biosynthesis, Glc => UDP-Glc (module M00549, partly present)
(1) alpha-D-Glucose => alpha-D-Glucose 6-phosphate. ATP + alpha-D-Glucose <=> ADP + alpha-D-Glucose 6-phosphate (R01786, EC 2.7.1.2). Catalysed by glucokinase: A9P82_04570. Alternatively: Polyphosphate + alpha-D-Glucose <=> Polyphosphate + alpha-D-Glucose 6-phosphate (R02189, EC 2.7.1.63). Catalysed by polyphosphate glucokinase: A9P82_09330.
(2) alpha-D-Glucose 6-phosphate <=> D-Glucose 1-phosphate. D-Glucose 1-phosphate <=> alpha-D-Glucose 6-phosphate (R00959, EC 5.4.2.2). Catalysed by phosphoglucomutase: A9P82_15125.
(3) D-Glucose 1-phosphate <=> UDP-glucose. Reaction R00289.

## Further reactions
1,6-Anhydro-N-acetyl-beta-muramate => N-Acetylmuramic acid 6-phosphate. ATP + 1,6-Anhydro-N-acetyl-beta-muramate + H2O <=> ADP + N-Acetylmuramic acid 6-phosphate (R12755, EC 2.7.1.170). Catalysed by anhydro-N-acetylmuramic acid kinase: A9P82_07390.
UDP-glucose => UDP-glucuronate. UDP-glucose + H2O + 2 NAD+ <=> UDP-glucuronate + 2 NADH + 2 H+ (R00286, EC 1.1.1.22). Catalysed by UDPglucose 6-dehydrogenase: A9P82_05980.
UDP-glucose <=> UDP-alpha-D-galactose (R00291, EC 5.1.3.2). Catalysed by UDP-glucose 4-epimerase: A9P82_14025.
Chitobiose => N-Acetyl-D-glucosamine. Chitobiose + H2O <=> 2 N-Acetyl-D-glucosamine (R00022, EC 3.2.1.52). Catalysed by hexosaminidase: A9P82_11715, A9P82_13080.
N-Acetylmuramic acid 6-phosphate <=> N-Acetyl-D-glucosamine 6-phosphate. (R)-Lactate + N-Acetyl-D-glucosamine 6-phosphate <=> N-Acetylmuramic acid 6-phosphate + H2O (R08555, EC 4.2.1.126). Catalysed by N-acetylmuramic acid 6-phosphate etherase: A9P82_01905.
alpha-D-Glucose 6-phosphate <=> beta-D-Fructose 6-phosphate (R02740, EC 5.3.1.9). Catalysed by glucose-6-phosphate isomerase: A9P82_02675.
alpha-D-Glucose 6-phosphate <=> D-Fructose 6-phosphate (R13199, EC 5.3.1.9). Catalysed by glucose-6-phosphate isomerase: A9P82_02675.
D-Glucose 1-phosphate <=> ADP-glucose. ATP + D-Glucose 1-phosphate <=> Diphosphate + ADP-glucose (R00948, EC 2.7.7.27). Catalysed by glucose-1-phosphate adenylyltransferase: A9P82_06485.
D-Glucose 1-phosphate => dTDP-glucose. dTTP + D-Glucose 1-phosphate <=> Diphosphate + dTDP-glucose (R02328, EC 2.7.7.24). Catalysed by glucose-1-phosphate thymidylyltransferase: A9P82_05880, A9P82_07290.
1,4-beta-D-Xylan => D-Xylose. D-Xylose + 1,4-beta-D-Xylan <=> 1,4-beta-D-Xylan + H2O (R01433, EC 3.2.1.37). Catalysed by xylan 1,4-beta-xylosidase: A9P82_12210, A9P82_12640, A9P82_13175.
Arabinan => L-Arabinose. Arabinan + H2O <=> Arabinan + L-Arabinose (R01762, EC 3.2.1.55). Catalysed by alpha-L-arabinofuranosidase: A9P82_14475.
D-Fructose => D-Fructose 6-phosphate. ATP + D-Fructose <=> ADP + D-Fructose 6-phosphate (R00760, EC 2.7.1.4). Catalysed by fructokinase: A9P82_14860.

## Modules complete in this genome
GDP-Man biosynthesis, Fru-6P => GDP-Man (M01000)
